# Chrd
Organism: Mus musculus (translated from human by orthology)
Identifier: A6H5Z6

Regulation collected from pathway and interaction resources:
Bmp2 (Bone morphogenetic protein 2) activates Chrd [HPRD, Wang; PMID 15064755]
Hhex (Hematopoietically-expressed homeobox protein Hhex) acts on Chrd [SPIKE; PMID 10804173]
Binding partners, no direction known: Abl1 [DOMINO, SPIKE; PMID 17474147]; Atn1 [HPRD, SPIKE; PMID 16713569]; Bmp1 [HINT, HPRD, IntAct, SPIKE; PMID 11260715, 19429706, 20043912, 10479448]; Krtap10-10 [HuRI, IntAct; PMID 25416956, 32296183]; Krtap10-20 [HuRI, IntAct; PMID 25416956, 32296183]; Krtap10-21 [HuRI, IntAct; PMID 25416956, 32296183]; Krtap10-22 [HuRI, IntAct; PMID 25416956, 32296183]; Krtap10-23 [HuRI, IntAct; PMID 25416956, 32296183]; Krtap10-24 [HuRI, IntAct; PMID 25416956, 32296183]; Krtap10-25 [HuRI, IntAct; PMID 25416956, 32296183]; Krtap10-26 [HuRI, IntAct; PMID 25416956, 32296183]; Krtap10-27 [HuRI, IntAct; PMID 25416956, 32296183]; Krtap10-28 [HuRI, IntAct; PMID 25416956, 32296183]; Krtap10-29 [HuRI, IntAct; PMID 25416956, 32296183]; Krtap10-30 [HuRI, IntAct; PMID 25416956, 32296183]; Krtap10-31 [HuRI, IntAct; PMID 25416956, 32296183]; Krtap10-32 [HuRI, IntAct; PMID 25416956, 32296183]; Krtap10-33 [HuRI, IntAct; PMID 25416956, 32296183]; Krtap10-34 [HuRI, IntAct; PMID 25416956, 32296183]; Krtap10-4 [HuRI, IntAct; PMID 25416956, 32296183]; Krtap4-13 [HuRI, IntAct; PMID 25416956, 32296183]; Krtap4-26 [HuRI, IntAct; PMID 25416956, 32296183]; Krtap4-6 [HuRI, IntAct; PMID 25416956, 32296183]; Krtap5-20 [HuRI, IntAct; PMID 25416956, 32296183]; Krtap5-21 [HuRI, IntAct; PMID 25416956, 32296183]; Krtap5-24 [HuRI, IntAct; PMID 25416956, 32296183]; Krtap5-25 [HuRI, IntAct; PMID 25416956, 32296183]; Krtap5-4 [HuRI, IntAct; PMID 25416956, 32296183]; Krtap5-5 [HuRI, IntAct; PMID 25416956, 32296183]; Nck1 [DOMINO, SPIKE; PMID 17474147]
Binding partners, no direction known: Nog [Cui2007, Wang]; Smad3 [InnateDB, Lit-BM-17; PMID 21988832]; Twsg1 [HINT, HPRD, SPIKE; PMID 11260715, 33961781, 16713569]